AGORA2 Bacteroides faecis ERR1022362: Purine synthesis
Organism: Bacteroides faecis ERR1022362
12 reactions and 12 genes.

1. adenylsuccinate lyase (ADSL1r), EC 4.3.2.2
   N6-(1,2-Dicarboxyethyl)-AMP ⇌ AMP + Fumarate  (cytosol)
   Genes: ERR1022362.contigs.RAST.CDS.1282

2. adenylosuccinate lyase (ADSL2r), EC 4.3.2.2
   (S)-2-[5-Amino-1-(5-phospho-D-ribosyl)imidazole-4-carboxamido]succinate ⇌ 5-Amino-1-(5-Phospho-D-ribosyl)imidazole-4-carboxamide + Fumarate  (cytosol)
   Genes: ERR1022362.contigs.RAST.CDS.1282

3. Phosphoribosylaminoimidazolecarboxamide Formyltransferase (AICART), EC 2.1.2.3
   10-Formyltetrahydrofolate + 5-Amino-1-(5-Phospho-D-ribosyl)imidazole-4-carboxamide ⇌ 5-Formamido-1-(5-phospho-D-ribosyl)imidazole-4-carboxamide + 5,6,7,8-Tetrahydrofolate  (cytosol)
   Genes: (ERR1022362.contigs.RAST.CDS.1053 or ERR1022362.contigs.RAST.CDS.2789) and (ERR1022362.contigs.RAST.CDS.1053 or ERR1022362.contigs.RAST.CDS.2789)

4. IMP Cyclohydrolase (IMPC), EC 2.1.2.3, 3.5.4.10
   Water + IMP ⇌ 5-Formamido-1-(5-phospho-D-ribosyl)imidazole-4-carboxamide  (cytosol)
   Genes: (ERR1022362.contigs.RAST.CDS.2789 or ERR1022362.contigs.RAST.CDS.1053) and (ERR1022362.contigs.RAST.CDS.2789 or ERR1022362.contigs.RAST.CDS.1053)

5. Glutamine Phosphoribosyldiphosphate Amidotransferase (GLUPRT), EC 2.4.2.14
   L-glutamine + Water + 5-Phospho-alpha-D-ribose 1-diphosphate → L-glutamate + Diphosphate + 5-Phospho-beta-D-ribosylamine  (cytosol)
   Genes: ERR1022362.contigs.RAST.CDS.114 or ERR1022362.contigs.RAST.CDS.2826

6. phosphoribosylglycinamide synthetase (PRAGS), EC 6.3.4.13
   ATP + Glycine + 5-Phospho-beta-D-ribosylamine → ADP + N1-(5-Phospho-D-ribosyl)glycinamide + proton + hydrogenphosphate  (cytosol)
   Genes: ERR1022362.contigs.RAST.CDS.3467

7. phosphoribosylglycinamide formyltransferase, irreversible (GARFTi), EC 2.1.2.2
   10-Formyltetrahydrofolate + N1-(5-Phospho-D-ribosyl)glycinamide → N2-Formyl-N1-(5-phospho-D-ribosyl)glycinamide + proton + 5,6,7,8-Tetrahydrofolate  (cytosol)
   Genes: ERR1022362.contigs.RAST.CDS.2114

8. Phosphoribosylformylglycinamidine Synthase (PRFGS), EC 6.3.5.3
   ATP + N2-Formyl-N1-(5-phospho-D-ribosyl)glycinamide + L-glutamine + Water → ADP + 2-(Formamido)-N1-(5-phospho-D-ribosyl)acetamidine + L-glutamate + proton + hydrogenphosphate  (cytosol)
   Genes: ERR1022362.contigs.RAST.CDS.2425 and ERR1022362.contigs.RAST.CDS.2425 and unknown gene

9. phosphoribosylaminoimidazole synthase (PRAIS), EC 6.3.3.1
   ATP + 2-(Formamido)-N1-(5-phospho-D-ribosyl)acetamidine → ADP + 5-amino-1-(5-phospho-D-ribosyl)imidazole + 2 proton + hydrogenphosphate  (cytosol)
   Genes: ERR1022362.contigs.RAST.CDS.3849

10. Phosphoribosylaminoimidazole carboxylase (AIRC4), EC 4.1.1.21
   5-amino-1-(5-phospho-D-ribosyl)imidazole + ATP + Bicarbonate → 5-amino-1-(5-phospho-D-ribosyl)imidazole-4-carboxylate + ADP + proton + hydrogenphosphate  (cytosol)
   Genes: unknown gene and ERR1022362.contigs.RAST.CDS.1187

11. phosphoribosylaminoimidazolesuccinocarboxamide synthase (PRASCSi), EC 6.3.2.6
   5-amino-1-(5-phospho-D-ribosyl)imidazole-4-carboxylate + L-aspartate + ATP → (S)-2-[5-Amino-1-(5-phospho-D-ribosyl)imidazole-4-carboxamido]succinate + ADP + proton + hydrogenphosphate  (cytosol)
   Genes: ERR1022362.contigs.RAST.CDS.3842

12. GAR transformylase-T (GART), EC 2.1.2.-
   ATP + Formate + N1-(5-Phospho-D-ribosyl)glycinamide → ADP + N2-Formyl-N1-(5-phospho-D-ribosyl)glycinamide + proton + hydrogenphosphate  (cytosol)
   Genes: ERR1022362.contigs.RAST.CDS.3014

Genes: ERR1022362.contigs.RAST.CDS.1282, ERR1022362.contigs.RAST.CDS.1053, ERR1022362.contigs.RAST.CDS.2789, ERR1022362.contigs.RAST.CDS.1187, ERR1022362.contigs.RAST.CDS.2114, ERR1022362.contigs.RAST.CDS.3014, ERR1022362.contigs.RAST.CDS.114, ERR1022362.contigs.RAST.CDS.2826, ERR1022362.contigs.RAST.CDS.3467, ERR1022362.contigs.RAST.CDS.3849, ERR1022362.contigs.RAST.CDS.3842, ERR1022362.contigs.RAST.CDS.2425